Organism: Cylindrospermum stagnale PCC 7417. Proteins placed by automatic annotation (unreviewed entries).

Sub-pathway: N(2)-acetyl-L-ornithine from L-glutamate
Step 1 of 4: amino-acid N-acetyltransferase (EC 2.3.1.1); glutamate N-acetyltransferase (EC 2.3.1.35). Genes: argJ (Cylst_2130, K9WVX7)
  L-glutamate + acetyl-CoA = N-acetyl-L-glutamate + CoA + H(+) [RHEA:24292]
  N(2)-acetyl-L-ornithine + L-glutamate = N-acetyl-L-glutamate + L-ornithine [RHEA:15349]
Step 2 of 4: acetylglutamate kinase (EC 2.7.2.8). Genes: argB (Cylst_3824, K9X1M7)
  N-acetyl-L-glutamate + ATP = N-acetyl-L-glutamyl 5-phosphate + ADP [RHEA:14629]
Step 3 of 4: N-acetyl-gamma-glutamyl-phosphate reductase (EC 1.2.1.38). Genes: argC (Cylst_5643, K9X5A7)
  N-acetyl-L-glutamate 5-semialdehyde + phosphate + NADP(+) = N-acetyl-L-glutamyl 5-phosphate + NADPH + H(+) [RHEA:21588]
Step 4 of 4: acetylornithine transaminase (EC 2.6.1.11). Genes: argD (Cylst_4029, K9X248)
  N(2)-acetyl-L-ornithine + 2-oxoglutarate = N-acetyl-L-glutamate 5-semialdehyde + L-glutamate [RHEA:18049]

Sub-pathway: carbamoyl phosphate from bicarbonate
Step 1 of 1: carbamoyl-phosphate synthase (glutamine-hydrolyzing) (EC 6.3.5.5). Genes: carA (Cylst_0507, K9WST5)
  hydrogencarbonate + L-glutamine + 2 ATP + H2O = carbamoyl phosphate + L-glutamate + 2 ADP + phosphate + 2 H(+) [RHEA:18633]
  L-glutamine + H2O = L-glutamate + NH4(+) [RHEA:15889]
Step 1 of 1: carbamoyl-phosphate synthase (glutamine-hydrolyzing) (EC 6.3.5.5); carbamoyl-phosphate synthase (ammonia) (EC 6.3.4.16). Genes: carB (Cylst_5096, K9X515)
  hydrogencarbonate + L-glutamine + 2 ATP + H2O = carbamoyl phosphate + L-glutamate + 2 ADP + phosphate + 2 H(+) [RHEA:18633]
  hydrogencarbonate + NH4(+) + 2 ATP = carbamoyl phosphate + 2 ADP + phosphate + 2 H(+) [RHEA:18029]

Sub-pathway: L-arginine from L-ornithine and carbamoyl phosphate
Step 2 of 3: argininosuccinate synthase (EC 6.3.4.5). Genes: argG (Cylst_3206, K9WZX6)
  L-citrulline + L-aspartate + ATP = 2-(N(omega)-L-arginino)succinate + AMP + diphosphate + H(+) [RHEA:10932]
Step 3 of 3: argininosuccinate lyase (EC 4.3.2.1). Genes: argH (Cylst_5130, K9X3F4)
  2-(N(omega)-L-arginino)succinate = fumarate + L-arginine [RHEA:24020]

Pathway: L-arginine biosynthesis (amino-acid biosynthesis) in Cylindrospermum stagnale PCC 7417.
